Protein biosynthesis > organelle machinery > mitochondrial ribosome > small ribosomal subunit proteome > component mtRPS15
Populus trichocarpa, MapMan bin assignment (PLAZA 5.0)

Identifier: 17.7.1.2.13
Parent bin: Protein biosynthesis > organelle machinery > mitochondrial ribosome > small ribosomal subunit proteome

Genes assigned to this bin (1):
- LOC7493208 (uncharacterized LOC7493208)
